Organism: Oryza brachyantha
Source: MapMan bin assignment (PLAZA 5.0)

Genes assigned to this bin (2):
- LOC102707512 (mitogen-activated protein kinase kinase kinase NPK1-like)
- OB09G15800

MapMan bin: Cell cycle organisation > cytokinesis > phragmoplast disassembly > NACK-PQR signalling pathway > MAPKK-kinase (NPK/ANP)
Identifier: 13.4.4.1.2
Parent bin: Cell cycle organisation > cytokinesis > phragmoplast disassembly > NACK-PQR signalling pathway
